Oxidative phosphorylation - Pyrobaculum arsenaticum
KEGG pathway pas00190
Organism: Pyrobaculum arsenaticum (Prokaryotes > Archaea > Thermoproteota > Pyrobaculum)
Derived from the reference map by orthology, which does not show that the pathway is active here.
Class: Metabolism > Energy metabolism

Reactions
- Ubiquinone + NADH + H+ => Ubiquinol + NAD+. Ubiquinone + NADH + H+ + 4 H+ <=> Ubiquinol + NAD+ + 4 H+ (R11945, EC 7.1.1.2). Catalysed by NADH-quinone oxidoreductase subunit C: Pars_1000.

Other genes on the map
- Pars_1954: NADH dehydrogenase subunit
- Pars_2274: NADH dehydrogenase subunit
- Pars_1001: NADH dehydrogenase subunit
- Pars_2273: NADH dehydrogenase subunit

Modules complete in this genome
- Succinate dehydrogenase, prokaryotes (M00149)
- V/A-type ATPase, prokaryotes (M00159)
